CDP-diacylglycerol biosynthesis in Streptococcus danieliae

Class: Phospholipid metabolism. Proteins placed by automatic annotation (unreviewed entries).

Sub-pathway: CDP-diacylglycerol from sn-glycerol 3-phosphate
Step 3 of 3: phosphatidate cytidylyltransferase (EC 2.7.7.41). Genes: HZY93_03230 (A0A7Z0RQJ0)
  a 1,2-diacyl-sn-glycero-3-phosphate + CTP + H(+) = a CDP-1,2-diacyl-sn-glycerol + diphosphate [RHEA:16229]
